A KEGG organism pathway
Organism: Seonamhaeicola sp. S2-3 (Prokaryotes > Bacteria > Bacteroidota > Seonamhaeicola)
The steps and any description are KEGG's general ones. This genome's genes are matched to them by orthology.

[Reaction sequence 1 (genes listed for only part of it)]
Step 1: L-Tyrosine <=> 3-(4-Hydroxyphenyl)pyruvate. L-Tyrosine + 2-Oxoglutarate <=> 3-(4-Hydroxyphenyl)pyruvate + L-Glutamate (R00734, EC 2.6.1.1, 2.6.1.9). Catalysed by aspartate aminotransferase: BWZ22_11945; histidinol-phosphate aminotransferase: BWZ22_14550.
Step 2: 3-(4-Hydroxyphenyl)pyruvate => Homogentisate. 3-(4-Hydroxyphenyl)pyruvate + Oxygen <=> Homogentisate + CO2 (R02521, EC 1.13.11.27). Catalysed by 4-hydroxyphenylpyruvate dioxygenase: BWZ22_07945.
Step 3: Homogentisate => 4-Maleylacetoacetate. Homogentisate + Oxygen <=> 4-Maleylacetoacetate (R02519, EC 1.13.11.5). Catalysed by homogentisate 1,2-dioxygenase: BWZ22_07940.
Step 4: 4-Maleylacetoacetate => 4-Fumarylacetoacetate. Reaction R03181. No gene is listed for this step.
Step 5: 4-Fumarylacetoacetate => Acetoacetate + Fumarate. Acetoacetate + Fumarate <=> 4-Fumarylacetoacetate + H2O (R01364, EC 3.7.1.2). Catalysed by fumarylacetoacetase: BWZ22_13670.

This pathway is Tyrosine metabolism - Seonamhaeicola sp. S2-3.
KEGG pathway seon00350
Class: Metabolism > Amino acid metabolism
